One subsystem of EMBL GEMs Bordetella bronchialis AU3182, a genome-scale metabolic model of Bordetella bronchialis AU3182: 6 reactions and 10 genes.
The model file names no subsystems; reactions are grouped by the subsystem or pathway that their identifiers have in BiGG, VMH, KEGG or MetaCyc, so a group may be only a fragment of its pathway.

1. Vanillateoxygen oxidoreductase  demethylating, EC 1.14.13.82
   H+ + NADH + O2 + Vanillate → Formaldehyde + H2O + NAD+ + 3,4-Dihydroxybenzoate  (cytosol)
   Genes: WP_066344405.1 and WP_066344488.1

2. Protocatechuate 3 4 dioxygenase, EC 1.13.11.3
   O2 + 3,4-Dihydroxybenzoate → 2 H+ + Cis,cis-Butadiene-1,2,4-tricarboxylate  (cytosol)
   Genes: WP_066344491.1 and WP_066344492.1

3. MUCCY kt, EC 5.5.1.2
   H+ + Cis,cis-Butadiene-1,2,4-tricarboxylate → 4-Carboxymuconolactone  (cytosol)
   Genes: WP_066355792.1

4. 4CMLCL kt, EC 4.1.1.44
   H+ + 4-Carboxymuconolactone → CO2 + 5-Oxo-4,5-dihydrofuran-2-acetate  (cytosol)
   Genes: WP_066359768.1

5. 3-oxoadipate enol-lactone hydrolase, EC 3.1.1.24
   H2O + 5-Oxo-4,5-dihydrofuran-2-acetate → H+ + 3-Oxoadipate  (cytosol)
   Genes: WP_066344489.1 or WP_066349286.1

6. 3-oxoadipate CoA-transferase, EC 2.8.3.6
   Succinyl-CoA + 3-Oxoadipate → 3-Oxoadipyl-CoA + Succinate  (cytosol)
   Genes: WP_066343676.1 and WP_066343679.1

Genes: WP_066343676.1, WP_066343679.1, WP_066359768.1, WP_066355792.1, WP_066344489.1, WP_066349286.1, WP_066344491.1, WP_066344492.1, WP_066344405.1, WP_066344488.1

Subsystem: Aromatic Compounds Degradation, B Ketoadipate pathway